Organism: Selaginella moellendorffii
Source: MapMan bin assignment (PLAZA 5.0)

Genes assigned to this bin (1):
- SMO353G0366

MapMan bin: Nucleotide metabolism > purines > ribonucleotide (RN) anabolism > glycinamide RN transformylase
Identifier: 6.1.1.3
Parent bin: Nucleotide metabolism > purines > ribonucleotide (RN) anabolism
